Riboflavin biosynthesis in Gelidibacter algens

Class: Cofactor biosynthesis. Proteins placed by automatic annotation (unreviewed entries).

Sub-pathway: 2-hydroxy-3-oxobutyl phosphate from D-ribulose 5-phosphate
Step 1 of 1: 3,4-dihydroxy-2-butanone-4-phosphate synthase (EC 4.1.99.12). Genes: ribB (LX77_02830, A0A1A7R2K1)
  D-ribulose 5-phosphate = (2S)-2-hydroxy-3-oxobutyl phosphate + formate + H(+) [RHEA:18457]

Sub-pathway: 5-amino-6-(D-ribitylamino)uracil from GTP
Step 2 of 4: diaminohydroxyphosphoribosylaminopyrimidine deaminase (EC 3.5.4.26); 5-amino-6-(5-phosphoribosylamino)uracil reductase (EC 1.1.1.193). Genes: LX77_01868 (A0A327S765)
  2,5-diamino-6-hydroxy-4-(5-phosphoribosylamino)-pyrimidine + H2O + H(+) = 5-amino-6-(5-phospho-D-ribosylamino)uracil + NH4(+) [RHEA:21868]
  5-amino-6-(5-phospho-D-ribitylamino)uracil + NADP(+) = 5-amino-6-(5-phospho-D-ribosylamino)uracil + NADPH + H(+) [RHEA:17845]

Sub-pathway: riboflavin from 2-hydroxy-3-oxobutyl phosphate and 5-amino-6-(D-ribitylamino)uracil
Step 1 of 2: 6,7-dimethyl-8-ribityllumazine synthase (EC 2.5.1.78). Genes: ribH (LX77_01590, A0A1A7R355)
  (2S)-2-hydroxy-3-oxobutyl phosphate + 5-amino-6-(D-ribitylamino)uracil = 6,7-dimethyl-8-(1-D-ribityl)lumazine + phosphate + 2 H2O + H(+) [RHEA:26152]
